One subsystem of 16bestgem Saccharina japonica, a genome-scale metabolic model of Saccharina japonica: 5 reactions and 79 genes.

1. GSHTRAN-RXN
   glutathione + RX → a glutathione-S-conjugate + Halide  (cytosol)
   Genes: (SJ14909) or (SJ11296) or (SJ05716) or (SJ22286 and SJ16876 and SJ22284 and SJ16878 and SJ22289 and SJ16883 and SJ22288 and SJ06139 and SJ14641 and SJ20157 and SJ16880 and SJ08182 and SJ02440 and SJ16882 and SJ02437 and SJ12557 and SJ22287 and SJ16877 and SJ02442 and SJ16879 and SJ02439 and SJ22285) or (SJ10247 and SJ14328) or (SJ10247) or (SJ03114) or (SJ08182) or (SJ12876) or (SJ22286 and SJ22284 and SJ20157 and SJ22289 and SJ22287 and SJ22285 and SJ22288) or (SJ21059) or (SJ21204) or (SJ16191) or (SJ06139 and SJ14641) or (SJ16882 and SJ16879 and SJ16877 and SJ16876 and SJ16878 and SJ02437 and SJ02439 and SJ16880 and SJ16883 and SJ02442 and SJ02440) or (SJ14328) or (SJ09713) or (SJ20233) or (SJ21179) or (SJ18451) or (SJ19578) or (SJ20094) or (SJ07057) or (SJ16356) or (SJ08366 and SJ07057) or (SJ22286 and SJ22284 and SJ22289 and SJ22287 and SJ22285 and SJ22288) or (SJ09179) or (SJ20157) or (SJ06139 and SJ12557 and SJ14641) or (SJ22284 and SJ22287 and SJ22286 and SJ22285) or (SJ02437) or (SJ16882 and SJ16879) or (SJ08366) or (SJ06139) or (SJ14641) or (SJ12557) or (SJ03816) or (SJ02719) or (SJ02196) or (SJ16882) or (SJ02442) or (SJ16878) or (SJ16876 and SJ02439 and SJ16880 and SJ16883 and SJ02440) or (SJ22288 and SJ22289) or (SJ02416 and SJ10572 and SJ10563 and SJ02415 and SJ10569 and SJ08360 and SJ18171 and SJ02417 and SJ02419 and SJ08359 and SJ21842 and SJ10573 and SJ10568) or (SJ21512) or (SJ06204) or (SJ21926)

2. RXN-6641
   a glutathione-S-conjugate + H2O → an (L-cysteinylglycine)-S-conjugate + L-glutamate  (cytosol)
   Genes: (SJ08598 and SJ08599) or (SJ08599)

3. ABC-type glutathione S-conjugate transporter
   a glutathione-S-conjugate [cytosol] + ATP [cytosol] + H2O [cytosol] → a glutathione-S-conjugate [extracellular] + ADP [cytosol] + phosphate [cytosol] + H+ [cytosol]
   Genes: (SJ22250 and SJ03882 and SJ20696) or (SJ00642) or (SJ01608) or (SJ16737) or (SJ22251) or (SJ20699) or (SJ22252)

4. L-cysteine-S-conjugate thiol-lyase (deaminating)
   an L-cysteine-S-conjugate + H2O → a thiol + pyruvate + ammonium  (cytosol)
   Genes: (SJ03867) or (SJ06565) or (SJ08678 and SJ18200) or (SJ20949) or (SJ20918)

5. thiol S-methyltransferase
   S-adenosyl-L-methionine + a thiol → S-adenosyl-L-homocysteine + a methyl thioether + H+  (cytosol)
   Genes: SJ09773

Genes: SJ14909, SJ11296, SJ05716, SJ22286, SJ16876, SJ22284, SJ16878, SJ22289, SJ16883, SJ22288, SJ06139, SJ14641, SJ20157, SJ16880, SJ08182, SJ02440, SJ16882, SJ02437, SJ12557, SJ22287, SJ16877, SJ02442, SJ16879, SJ02439, SJ22285, SJ10247, SJ14328, SJ03114, SJ12876, SJ21059, SJ21204, SJ16191, SJ09713, SJ20233, SJ21179, SJ18451, SJ19578, SJ20094, SJ07057, SJ16356, SJ08366, SJ09179, SJ03816, SJ02719, SJ02196, SJ02416, SJ10572, SJ10563, SJ02415, SJ10569, SJ08360, SJ18171, SJ02417, SJ02419, SJ08359, SJ21842, SJ10573, SJ10568, SJ21512, SJ06204, SJ21926, SJ08598, SJ08599, SJ03867, SJ06565, SJ08678, SJ18200, SJ20949, SJ20918, SJ09773, SJ22250, SJ03882, SJ20696, SJ00642, SJ01608, SJ16737, SJ22251, SJ20699, SJ22252

Subsystem: glutathione-mediated detoxification II